# Methane metabolism - Leptospira kmetyi
KEGG pathway lkm00680
Organism: Leptospira kmetyi (Prokaryotes > Bacteria > Spirochaetota > Leptospira)
The steps and any description are KEGG's general ones. This genome's genes are matched to them by orthology.
Class: Metabolism > Energy metabolism

Methane is metabolized principally by methanotrophs and methanogens in the global carbon cycle. Methanotrophs consume methane as the only source of carbon, while methanogens produce methane as a metabolic byproduct. Methylotrophs, which are microorganisms that can obtain energy for growth by oxidizing one-carbon compounds, such as methanol and methane, are situated between methanotrophs and methanogens. Methanogens can obtain energy for growth by converting a limited number of substrates to methane under anaerobic conditions. Three types of methanogenic pathways are known: CO2 to methane, methanol to methane, and acetate to methane. Methanogens use 2-mercaptoethanesulfonate (CoM; coenzyme M) as the terminal methyl carrier in methanogenesis and have four enzymes for CoM biosynthesis. Coenzyme B-Coenzyme M heterodisulfide reductase (Hdr), requiring for the final reaction steps of methanogenic pathway, is divided into two types: cytoplasmic HdrABC in most methanogens and membrane-bound HdrED in Methanosarcina species. In methanotrophs and methyltrophs methane is oxidized to form formaldehyde, which is at the diverging point for further oxidation to CO2 for energy source and assimilation for biosynthesis. There are three pathways that convert formaldehyde to C2 or C3 compounds: serine pathway, ribulose monophosphate pathway, and xylulose monophosphate pathway. The first two pathways are found in prokaryotes and the third is found in yeast. As a special case of methylotrophs, various amines can be used as carbon sources in trimethylamine metabolism.

Serine biosynthesis, glycerate-3P => serine (module M00020, complete in this genome)
1) 3-Phospho-D-glycerate => 3-Phosphonooxypyruvate. 3-Phospho-D-glycerate + NAD+ <=> 3-Phosphonooxypyruvate + NADH + H+ (R01513, EC 1.1.1.95). Catalysed by D-3-phosphoglycerate dehydrogenase / 2-oxoglutarate reductase: EFP84_02890.
2) 3-Phosphonooxypyruvate => O-Phospho-L-serine. O-Phospho-L-serine + 2-Oxoglutarate <=> 3-Phosphonooxypyruvate + L-Glutamate (R04173, EC 2.6.1.52). Catalysed by phosphoserine aminotransferase: serC (EFP84_09680).
3) O-Phospho-L-serine => L-Serine. O-Phospho-L-serine + H2O <=> L-Serine + Orthophosphate (R00582, EC 3.1.3.3). Catalysed by phosphoserine phosphatase: serB (EFP84_01350).

Further reactions
Glycine => L-Serine. 5,10-Methylenetetrahydrofolate + Glycine + H2O <=> Tetrahydrofolate + L-Serine (R00945, EC 2.1.2.1). Catalysed by glycine hydroxymethyltransferase: EFP84_16165.
D-Glycerate => 2-Phospho-D-glycerate. D-Glycerate + ATP <=> 2-Phospho-D-glycerate + ADP (R08572, EC 2.7.1.165). Catalysed by glycerate 2-kinase: EFP84_03195.
2-Phospho-D-glycerate <=> Phosphoenolpyruvate. 2-Phospho-D-glycerate <=> Phosphoenolpyruvate + H2O (R00658, EC 4.2.1.11). Catalysed by enolase 1/2/3: EFP84_02980.
Oxaloacetate => (S)-Malate. (S)-Malate + NAD+ <=> Oxaloacetate + NADH + H+ (R00342, EC 1.1.1.37). Catalysed by malate dehydrogenase: EFP84_01315.
Acetate <=> Acetyl-CoA. ATP + Acetate + CoA <=> AMP + Diphosphate + Acetyl-CoA (R00235, EC 6.2.1.1). Catalysed by acetyl-CoA synthetase: acs (EFP84_10460).
(2R)-3-Sulfolactate => 3-Sulfopyruvate. (2R)-3-Sulfolactate + NAD+ <=> 3-Sulfopyruvate + NADH + H+ (R07136, EC 1.1.1.37). Catalysed by malate dehydrogenase: EFP84_01315.
Glycerone phosphate <=> D-Fructose 1,6-bisphosphate. D-Fructose 1,6-bisphosphate <=> Glycerone phosphate + D-Glyceraldehyde 3-phosphate (R01068, EC 4.1.2.13). Catalysed by fructose-bisphosphate aldolase, class I: EFP84_17815.
D-Fructose 1,6-bisphosphate => D-Fructose 6-phosphate. D-Fructose 1,6-bisphosphate + H2O <=> D-Fructose 6-phosphate + Orthophosphate (R00762, EC 3.1.3.11). Catalysed by fructose-1,6-bisphosphatase I: EFP84_01670.
D-Fructose 6-phosphate => D-Fructose 1,6-bisphosphate. ATP + D-Fructose 6-phosphate <=> ADP + D-Fructose 1,6-bisphosphate (R00756, EC 2.7.1.11). Catalysed by 6-phosphofructokinase 1: EFP84_20730, EFP84_18540.
L-Serine => 5,10-Methylenetetrahydromethanopterin. L-Serine + 5,6,7,8-Tetrahydromethanopterin <=> 5,10-Methylenetetrahydromethanopterin + Glycine + H2O (R09099, EC 2.1.2.1). Catalysed by glycine hydroxymethyltransferase: EFP84_16165.
2-Phospho-D-glycerate <=> 3-Phospho-D-glycerate (R01518, EC 5.4.2.11, 5.4.2.12). Catalysed by 2,3-bisphosphoglycerate-independent phosphoglycerate mutase: EFP84_09180; 2,3-bisphosphoglycerate-dependent phosphoglycerate mutase: EFP84_20175.

Modules complete in this genome
Serine biosynthesis, glycerate-3P => serine (M00020)
